One subsystem of EMBL GEMs Pseudomonas hussainii JCM 19513, a genome-scale metabolic model of Pseudomonas hussainii JCM 19513: 6 reactions and 4 genes.
The model file names no subsystems; reactions are grouped by the subsystem or pathway that their identifiers have in BiGG, VMH, KEGG or MetaCyc, so a group may be only a fragment of its pathway.

reaction | equation | compartment | EC | gene rule | PMID
Acyl Carrier Protein Synthase | CoA + H2O → 2 H+ + Pantetheine 4'-phosphate + Adenosine 3',5'-bisphosphate | cytosol | 3.6.1.- | WP_071871931.1 | -
Hydroxymethylpyrimidine kinase (CTP) | 4-Amino-5-hydroxymethyl-2-methylpyrimidine + CTP → 4-Amino-2-methyl-5-phosphomethylpyrimidine + CDP + H+ | cytosol | - | WP_074867253.1 | -
Hydroxymethylpyrimidine kinase (UTP) | 4-Amino-5-hydroxymethyl-2-methylpyrimidine + UTP → 4-Amino-2-methyl-5-phosphomethylpyrimidine + H+ + UDP | cytosol | - | WP_074867253.1 | -
Hydroxymethylpyrimidine kinase (GTP) | 4-Amino-5-hydroxymethyl-2-methylpyrimidine + GTP → 4-Amino-2-methyl-5-phosphomethylpyrimidine + GDP + H+ | cytosol | - | WP_074867253.1 | -
Phosphopantothenate-cysteine ligase | D-4'-Phosphopantothenate + CTP + L-Cysteine → N-((R)-4-Phosphopantothenoyl)-L-cysteine + CDP + H+ + Phosphate | cytosol | 6.3.2.5 | WP_074868020.1 | -
Protoporphyrinogen oxidase (anaerobic, menaquinone) | 3 Menaquinone 8 + Protoporphyrinogen IX → 3 Menaquinol 8 + Protoporphyrin | cytosol | - | WP_074867202.1 | -

Genes: WP_071871931.1, WP_074867253.1, WP_074868020.1, WP_074867202.1

Subsystem: Vitamins and Cofactor Biosynthesis